Folate Metabolism in Actinomadura oligospora ATCC 43269
Subsystem of EMBL GEMs Actinomadura oligospora ATCC 43269, a genome-scale metabolic model of Actinomadura oligospora ATCC 43269. It holds 14 reactions and 11 genes.
The model file names no subsystems; reactions are grouped by the subsystem or pathway that their identifiers have in BiGG, VMH, KEGG or MetaCyc, so a group may be only a fragment of its pathway.

1. Glycolaldehyde dehydrogenase (GCALDD), EC 1.2.1.21
   Glycolaldehyde + H2O + NAD+ => Glycolate + 2 H+ + NADH  (cytosol)
   Genes: WP_026413602.1 or WP_026415126.1

2. 2-amino-4-hydroxy-6-hydroxymethyldihydropteridine diphosphokinase (HPPK)
   ATP + 2 Amino 4 hydroxy 6 hydroxymethyl 7 8 dihydropteridine => AMP + H+ + 2 Amino 4 hydroxy 6 hydroxymethyl 7 8 dihydropteridine diphosphate  (cytosol)
   Genes: WP_026414148.1

3. Dihydropteroate synthase (FOLD3), EC 2.5.1.15
   4-Aminobenzoate + 2 Amino 4 hydroxy 6 hydroxymethyl 7 8 dihydropteridine diphosphate => Dihydropteroate + Diphosphate  (cytosol)
   Genes: WP_026414148.1 or WP_084338254.1

4. Methylenetetrahydrofolate dehydrogenase (NADP) (MTHFD), EC 1.5.1.5
   5,10-Methylenetetrahydrofolate + NADP+ <=> 5,10-Methenyltetrahydrofolate + NADPH  (cytosol)
   Genes: WP_026415531.1

5. Methenyltetrahydrofolate cyclohydrolase (MTHFC), EC 3.5.4.9
   H2O + 5,10-Methenyltetrahydrofolate <=> 10-Formyltetrahydrofolate + H+  (cytosol)
   Genes: WP_026415531.1

6. Formyltetrahydrofolate deformylase (FTHFD), EC 3.5.1.10
   10-Formyltetrahydrofolate + H2O => Formate + H+ + 5,6,7,8-Tetrahydrofolate  (cytosol)
   Genes: WP_026415944.1

7. Tetrahydrofolate aminomethyltransferase (THFAT), EC 2.1.2.10
   H2O + 5,10-Methenyltetrahydrofolate => 5-Formyltetrahydrofolate + H+  (cytosol)
   Genes: WP_026410849.1

8. 5 formethyltetrahydrofolate cyclo ligase (FTHFCL), EC 6.3.3.2
   5-Formyltetrahydrofolate + ATP => ADP + 5,10-Methenyltetrahydrofolate + Phosphate  (cytosol)
   Genes: WP_026414337.1

9. Methylenetetrahydrofolate dehydrogenase  NAD (MTHFD2i), EC 1.5.1.15
   5,10-Methylenetetrahydrofolate + NAD+ => 5,10-Methenyltetrahydrofolate + NADH  (cytosol)
   Genes: WP_026412049.1 or WP_026415531.1

10. 5,10-methylenetetrahydrofolate reductase (NADH) (MTHFR2), EC 1.5.1.20
   2 H+ + 5,10-Methylenetetrahydrofolate + NADH => 5-Methyltetrahydrofolate + NAD+  (cytosol)
   Genes: WP_026411647.1

11. 5,10-methylenetetrahydrofolate reductase (NADH) (MTHFR2_1), EC 1.5.1.20
   H+ + 5,10-Methylenetetrahydrofolate + NADH => 5-Methyltetrahydrofolate + NAD+  (cytosol)
   Genes: WP_026411647.1

12. 5 10 methylenetetrahydrofolatereductase  NADPH (MTHFR3), EC 1.5.1.20
   2 H+ + 5,10-Methylenetetrahydrofolate + NADPH => 5-Methyltetrahydrofolate + NADP+  (cytosol)
   Genes: WP_026411647.1

13. Dihydrofolate reductase (DHFOR2)
   7,8-Dihydrofolate + NADP+ <=> NADPH + Folate  (cytosol)

14. Folate reductase (FOLR2), EC 1.5.1.3
   NADPH + Folate => 7,8-Dihydrofolate + NADP+  (cytosol)
   Genes: WP_026416457.1

Genes: WP_026414148.1, WP_084338254.1, WP_026416457.1, WP_026414337.1, WP_026415944.1, WP_026413602.1, WP_026415126.1, WP_026415531.1, WP_026412049.1, WP_026411647.1, WP_026410849.1